A KEGG organism pathway
Organism: Anaerolineaceae bacterium oral taxon 439 (Prokaryotes > Bacteria > Chloroflexota > unclassified Anaerolineaceae)
Derived from the reference map by orthology, which does not show that the pathway is active here.

## Reactions
* Acetyl-CoA <=> Acetoacetyl-CoA. 2 Acetyl-CoA <=> CoA + Acetoacetyl-CoA (R00238, EC 2.3.1.9). Catalysed by acetyl-CoA C-acetyltransferase: BEQ56_05250, BEQ56_10120, BEQ56_02385.
* Acetoacetyl-CoA + Acetyl-CoA => (S)-3-Hydroxy-3-methylglutaryl-CoA. (S)-3-Hydroxy-3-methylglutaryl-CoA + CoA <=> Acetyl-CoA + H2O + Acetoacetyl-CoA (R01978, EC 2.3.3.10). Catalysed by hydroxymethylglutaryl-CoA synthase: BEQ56_05255.
* Acetone <=> Propan-2-ol. Acetone + NADPH + H+ <=> Propan-2-ol + NADP+ (R01550, EC 1.1.1.80). Catalysed by isopropanol dehydrogenase (NADP+): BEQ56_01815.
* Succinate <=> Fumarate. Quinone + Succinate <=> Hydroquinone + Fumarate (R02164, EC 1.3.5.1). Catalysed by succinate dehydrogenase cytochrome b subunit: BEQ56_06775.
* Pyruvate => (S)-2-Acetolactate. (S)-2-Acetolactate + CO2 <=> 2 Pyruvate (R00226, EC 2.2.1.6). Catalysed by acetolactate synthase I/II/III large subunit: BEQ56_12140; acetolactate synthase I/III small subunit: BEQ56_12135.
* Pyruvate => Acetyl-CoA. 2 Reduced ferredoxin + Acetyl-CoA + CO2 + 2 H+ <=> 2 Oxidized ferredoxin + Pyruvate + CoA (R01196, EC 1.2.7.1, 1.2.7.11). Catalysed by 2-oxoglutarate/2-oxoacid ferredoxin oxidoreductase subunit alpha: BEQ56_08160; 2-oxoglutarate/2-oxoacid ferredoxin oxidoreductase subunit beta: BEQ56_08155; pyruvate-ferredoxin/flavodoxin oxidoreductase: BEQ56_12160.
* Butanal => Butanoyl-CoA. Butanal + CoA + NAD+ <=> Butanoyl-CoA + NADH + H+ (R01172, EC 1.2.1.10). Catalysed by acetaldehyde dehydrogenase / alcohol dehydrogenase: BEQ56_06260.
* (S)-3-Hydroxybutanoyl-CoA <=> Acetoacetyl-CoA. (S)-3-Hydroxybutanoyl-CoA + NADP+ <=> Acetoacetyl-CoA + NADPH + H+ (R01976, EC 1.1.1.157). Catalysed by 3-hydroxybutyryl-CoA dehydrogenase: BEQ56_07065.
* Glutaconyl-1-CoA => Crotonoyl-CoA. Glutaconyl-1-CoA <=> Crotonoyl-CoA + CO2 (R03028, EC 1.3.8.6, 7.2.4.5). Catalysed by carboxybiotin decarboxylase: BEQ56_03015.

Name of this pathway: Butanoate metabolism - Anaerolineaceae bacterium oral taxon 439
KEGG pathway abao00650
Class: Metabolism > Carbohydrate metabolism
